Protein biosynthesis > translation elongation > eEF2 mRNA-translocation factor activity > mRNA-translocation factor (eEF2)
Asparagus officinalis, MapMan bin assignment (PLAZA 5.0)

Identifier: 17.5.2.1
Parent bin: Protein biosynthesis > translation elongation > eEF2 mRNA-translocation factor activity

Genes assigned to this bin (2):
- evm.TU.AsparagusV1_03.1230.V1.1
- evm.TU.AsparagusV1_05.2683.V1.1
